AGORA2 Hafnia paralvei FDAARGOS 158: Pentose phosphate pathway
Organism: Hafnia paralvei FDAARGOS 158
26 reactions and 35 genes.
Reactions are grouped by the subsystem they have in other AGORA2 strains.

- FAD + D-gluconate => 2-Dehydro-D-gluconate + FADH2 in the cytoplasm. gluconate 2-dehydrogenase (acceptor) (EC 1.1.99.3), encoded by Hafnia_paralvei_FDAARGOS_158__.RAST.CDS.3656 or Hafnia_paralvei_FDAARGOS_158__.RAST.CDS.3427 or Hafnia_paralvei_FDAARGOS_158__.RAST.CDS.3229 or Hafnia_paralvei_FDAARGOS_158__.RAST.CDS.3428 or Hafnia_paralvei_FDAARGOS_158__.RAST.CDS.3228 or Hafnia_paralvei_FDAARGOS_158__.RAST.CDS.3657 or Hafnia_paralvei_FDAARGOS_158__.RAST.CDS.3655 or Hafnia_paralvei_FDAARGOS_158__.RAST.CDS.3230.
- D-Arabinose <=> D-ribulose in the cytoplasm. arabinose isomerase (EC 5.3.1.3), no gene assigned.
- ATP + D-ribulose => ADP + H+ + D-ribulose 5-phosphate(2-) in the cytoplasm. D-Ribulokinase (EC 2.7.1.47), no gene assigned.
- D-ribulose 5-phosphate(2-) <=> D-xylulose 5-phosphate(2-) in the cytoplasm. Ribulose 5-Phosphate 3-Epimerase (EC 5.1.3.1), encoded by Hafnia_paralvei_FDAARGOS_158__.RAST.CDS.1194.
- alpha-D-Ribose 5-phosphate + D-xylulose 5-phosphate(2-) <=> Glyceraldehyde 3-phosphate + Sedoheptulose 7-phosphate in the cytoplasm. Transketolase (EC 2.2.1.1), encoded by Hafnia_paralvei_FDAARGOS_158__.RAST.CDS.259 or Hafnia_paralvei_FDAARGOS_158__.RAST.CDS.2328 or Hafnia_paralvei_FDAARGOS_158__.RAST.CDS.2327.
- 2-deoxy-D-ribose 5-phosphate(2-) <=> Acetaldehyde + Glyceraldehyde 3-phosphate in the cytoplasm. 2-Deoxy-D-ribose-5-phosphate acetaldehyde-lyase (EC 4.1.2.4), encoded by Hafnia_paralvei_FDAARGOS_158__.RAST.CDS.290.
- 2-Dehydro-3-deoxy-D-gluconate 6-phosphate <=> Glyceraldehyde 3-phosphate + Pyruvate in the cytoplasm. 2-dehydro-3-deoxy-D-gluconate-6-phosphate (EC 4.1.2.14), encoded by Hafnia_paralvei_FDAARGOS_158__.RAST.CDS.3277 and (Hafnia_paralvei_FDAARGOS_158__.RAST.CDS.3277 or Hafnia_paralvei_FDAARGOS_158__.RAST.CDS.3678).
- Glyceraldehyde 3-phosphate + Sedoheptulose 7-phosphate <=> D-Erythrose 4-phosphate + D-Fructose 6-phosphate in the cytoplasm. Transaldolase (EC 2.2.1.2), encoded by Hafnia_paralvei_FDAARGOS_158__.RAST.CDS.717 or Hafnia_paralvei_FDAARGOS_158__.RAST.CDS.1607 or Hafnia_paralvei_FDAARGOS_158__.RAST.CDS.2735.
- Sedoheptulose 1,7-bisphosphate <=> Dihydroxyacetone phosphate + D-Erythrose 4-phosphate in the cytoplasm. Sedoheptulose 1,7-bisphosphate D-glyceraldehyde-3-phosphate-lyase (EC 4.1.2.13), encoded by Hafnia_paralvei_FDAARGOS_158__.RAST.CDS.255 or Hafnia_paralvei_FDAARGOS_158__.RAST.CDS.565 or Hafnia_paralvei_FDAARGOS_158__.RAST.CDS.2790.
- D-Erythrose 4-phosphate + D-xylulose 5-phosphate(2-) <=> D-Fructose 6-phosphate + Glyceraldehyde 3-phosphate in the cytoplasm. Transketolase (EC 2.2.1.1), encoded by Hafnia_paralvei_FDAARGOS_158__.RAST.CDS.259 or Hafnia_paralvei_FDAARGOS_158__.RAST.CDS.2328 or Hafnia_paralvei_FDAARGOS_158__.RAST.CDS.2327.
- ATP + Sedoheptulose 7-phosphate => ADP + H+ + Sedoheptulose 1,7-bisphosphate in the cytoplasm. ATPSedoheptulose 7-phosphate 1-phosphotransferase (EC 2.7.1.11), encoded by Hafnia_paralvei_FDAARGOS_158__.RAST.CDS.836.
- alpha-D-Ribose 5-phosphate <=> D-ribulose 5-phosphate(2-) in the cytoplasm. Ribose-5-Phosphate Isomerase (EC 5.3.1.6), encoded by Hafnia_paralvei_FDAARGOS_158__.RAST.CDS.250.
- ATP + 2-deoxy-D-ribose => 2-deoxy-D-ribose 5-phosphate(2-) + ADP + H+ in the cytoplasm. Deoxyribokinase (EC 2.7.1.15), encoded by Hafnia_paralvei_FDAARGOS_158__.RAST.CDS.968.
- 2-Deoxy-D-ribose 1-phosphate <=> 2-deoxy-D-ribose 5-phosphate(2-) in the cytoplasm. 2-Deoxy-D-Ribose 1-Phosphate 1, 5-Phosphomutase Ec:5.4.2.7, encoded by Hafnia_paralvei_FDAARGOS_158__.RAST.CDS.288.
- beta-D-glucose 6-phosphate + NADP+ <=> 6-phospho-D-glucono-1,5-lactone + H+ + NADPH in the cytoplasm. beta-D-Glucose-6-phosphateNADP+ 1-oxoreductase (EC 1.1.1.49), encoded by Hafnia_paralvei_FDAARGOS_158__.RAST.CDS.3280.
- 6-phospho-D-glucono-1,5-lactone + H2O => 6-Phospho-D-gluconate + H+ in the cytoplasm. 6-Phosphogluconolactonase (EC 3.1.1.31), encoded by Hafnia_paralvei_FDAARGOS_158__.RAST.CDS.3279.
- 6-Phospho-D-gluconate => 2-Dehydro-3-deoxy-D-gluconate 6-phosphate + H2O in the cytoplasm. 6-phosphogluconate dehydratase (EC 4.2.1.12), encoded by Hafnia_paralvei_FDAARGOS_158__.RAST.CDS.3278.
- 6-Phospho-D-gluconate + NADP+ => CO2 + NADPH + D-ribulose 5-phosphate(2-) in the cytoplasm. Phosphogluconate Dehydrogenase (EC 1.1.1.351, 1.1.1.44), encoded by Hafnia_paralvei_FDAARGOS_158__.RAST.CDS.2541.
- 6-Phospho-D-gluconate + NAD+ => CO2 + NADH + D-ribulose 5-phosphate(2-) in the cytoplasm. phosphogluconate dehydrogenase, NAD-dependent, encoded by Hafnia_paralvei_FDAARGOS_158__.RAST.CDS.2541.
- D-Glucose 6-phosphate + NADP+ => 6-phospho-D-glucono-1,5-lactone + H+ + NADPH in the cytoplasm. glucose 6-phosphate dehydrogenase, encoded by Hafnia_paralvei_FDAARGOS_158__.RAST.CDS.3280.
- ATP + D-gluconate => 6-Phospho-D-gluconate + ADP + H+ in the cytoplasm. gluconokinase (EC 2.7.1.12), encoded by Hafnia_paralvei_FDAARGOS_158__.RAST.CDS.738 or Hafnia_paralvei_FDAARGOS_158__.RAST.CDS.2705 or Hafnia_paralvei_FDAARGOS_158__.RAST.CDS.3031.
- alpha-D-Ribose 1-phosphate <=> alpha-D-Ribose 5-phosphate in the cytoplasm. Phosphopentomutase (EC 5.4.2.-, 5.4.2.2, 5.4.2.7), encoded by Hafnia_paralvei_FDAARGOS_158__.RAST.CDS.288.
- ATP + alpha-D-Ribose 5-phosphate <=> AMP + H+ + 5-Phospho-alpha-D-ribose 1-diphosphate in the cytoplasm. Phosphoribosylpyrophosphate Synthetase (EC 2.7.6.1), encoded by Hafnia_paralvei_FDAARGOS_158__.RAST.CDS.3331.
- ATP + D-ribose => ADP + H+ + alpha-D-Ribose 5-phosphate in the cytoplasm. Ribokinase (EC 2.7.1.15), encoded by Hafnia_paralvei_FDAARGOS_158__.RAST.CDS.968.
- ATP + L-Ribulose => ADP + H+ + L-Ribulose 5-phosphate in the cytoplasm. L-ribulokinase (L-ribulose) (EC 2.7.1.16), encoded by Hafnia_paralvei_FDAARGOS_158__.RAST.CDS.2995.
- ATP + D-xylulose => ADP + H+ + D-xylulose 5-phosphate(2-) in the cytoplasm. Xylulokinase (EC 2.7.1.17), encoded by Hafnia_paralvei_FDAARGOS_158__.RAST.CDS.1045.